Organism: Metarhizium anisopliae BRIP 53293. Proteins placed by automatic annotation (unreviewed entries).

Sub-pathway: S-adenosyl-L-methionine from L-methionine
Step 1 of 1: methionine adenosyltransferase (EC 2.5.1.6). Genes: H634G_05796 (A0A0D9NYS5)
  L-methionine + ATP + H2O = S-adenosyl-L-methionine + phosphate + diphosphate [RHEA:21080]

Not placed at a step:
Other members. Genes: H634G_03860 (A0A0D9P3P8)

Pathway: S-adenosyl-L-methionine biosynthesis (amino-acid biosynthesis) in Metarhizium anisopliae BRIP 53293.
